A KEGG organism pathway
Organism: Candidatus Nesciobacter abundans (Prokaryotes > Bacteria > Alphaproteobacteria > Nesciobacter)
Projected from a reference pathway through KEGG orthologs, so not all of it need apply to this organism.
Only part of this genome's gene assignments is listed here.

## Reactions
  Acyl phosphate + sn-Glycerol 3-phosphate => 1-Acyl-sn-glycerol 3-phosphate. Acyl phosphate + sn-Glycerol 3-phosphate <=> 1-Acyl-sn-glycerol 3-phosphate + Orthophosphate (R12241, EC 2.3.1.275). Catalysed by acyl phosphate:glycerol-3-phosphate acyltransferase: FZC36_00905.

The pathway described above: Glycerolipid metabolism - Candidatus Nesciobacter abundans
KEGG pathway nabu00561
Class: Metabolism > Lipid metabolism
